MapMan bin: Protein homeostasis > proteolysis > metallopeptidase activities > aminopeptidase activities
Species: Prasinoderma coloniale
Database: MapMan bin assignment (PLAZA 5.0)
Identifier: 19.4.5.6
Parent bin: Protein homeostasis > proteolysis > metallopeptidase activities
Child terms with annotated genes: Protein homeostasis > proteolysis > metallopeptidase activities > aminopeptidase activities > M24-class methionyl aminopeptidase (MAP1) (2); Protein homeostasis > proteolysis > metallopeptidase activities > aminopeptidase activities > M24-class methionyl aminopeptidase (MAP2) (1); Protein homeostasis > proteolysis > metallopeptidase activities > aminopeptidase activities > M17-class leucyl aminopeptidase (LAP) (2); Protein homeostasis > proteolysis > metallopeptidase activities > aminopeptidase activities > M18-class aspartyl aminopeptidase (DAP) (1); Protein homeostasis > proteolysis > metallopeptidase activities > aminopeptidase activities > M1-class neutral/aromatic-hydroxyl amino acid aminopeptidase (2)

Protein homeostasis > proteolysis > metallopeptidase activities > aminopeptidase activities > M24-class methionyl aminopeptidase (MAP1) (2):
- PRCOL_00001165
- PRCOL_00001043

Protein homeostasis > proteolysis > metallopeptidase activities > aminopeptidase activities > M24-class methionyl aminopeptidase (MAP2) (1):
PRCOL_00002364

Protein homeostasis > proteolysis > metallopeptidase activities > aminopeptidase activities > M17-class leucyl aminopeptidase (LAP) (2):
- PRCOL_00003627
- PRCOL_00003769

Protein homeostasis > proteolysis > metallopeptidase activities > aminopeptidase activities > M18-class aspartyl aminopeptidase (DAP) (1):
PRCOL_00006183

Protein homeostasis > proteolysis > metallopeptidase activities > aminopeptidase activities > M1-class neutral/aromatic-hydroxyl amino acid aminopeptidase (2):
- PRCOL_00005594
- PRCOL_00006050
